D-glycero-D-manno-heptose 7-phosphate biosynthesis in Helicobacter cetorum MIT 00-7128

Class: Carbohydrate biosynthesis. Proteins placed by automatic annotation (unreviewed entries).

Sub-pathway: D-glycero-alpha-D-manno-heptose 7-phosphate and D-glycero-beta-D-manno-heptose 7-phosphate from sedoheptulose 7-phosphate
Step 1 of 1: D-sedoheptulose-7-phosphate isomerase (EC 5.3.1.28). Genes: gmhA (HCW_05100, I0EMW8)
  2 D-sedoheptulose 7-phosphate = D-glycero-alpha-D-manno-heptose 7-phosphate + D-glycero-beta-D-manno-heptose 7-phosphate [RHEA:27489]
